# Cell wall organisation > pectin > rhamnogalacturonan I > biosynthesis > 1,5-alpha-arabinosyltransferase (ARAD)

Organism: Oryza sativa Japonica Group
Source: MapMan bin assignment (MapMan store resource 541)

Genes assigned to this bin (1):
- LOC4343632 (probable arabinosyltransferase ARAD1)

Identifier: 21.3.2.1.2
Parent bin: Cell wall organisation > pectin > rhamnogalacturonan I > biosynthesis
